Carbohydrate-active enzymes of one genome, by CAZy family (locus or protein name [GenBank protein]).
Glycoside Hydrolases (GH) in 35 proteins; GlycosylTransferases (GT) in 45 proteins; Polysaccharide Lyases (PL) in 2 proteins; Carbohydrate Esterases (CE) in 4 proteins; Auxiliary Activitys (AA) in 3 proteins; Carbohydrate-Binding Modules (CBM) in 13 proteins

GH3
  PUP74_10805 (NagZ) [WDH91402.1]
  PUP74_07835 (BglX) [WDH89920.1]
GH13
  PUP74_25535 (TreC) [WDH87464.1]
  PUP74_14905 (TreS) [WDH91274.1]
  PUP74_14940 [WDH91281.1]
  PUP74_14900 [WDH91273.1]
GH15
  PUP74_21660 [WDH86741.1]
GH17
  PUP74_09505 [WDH90242.1]
GH17+GT2
  PUP74_06850 [WDH89734.1]
GH18
  PUP74_17260 [WDH85909.1]
GH18+CBM12
  PUP74_11220 [WDH90562.1]
GH19
  PUP74_07260 [WDH89812.1]
GH23
  PUP74_10730 [WDH90478.1]
  PUP74_06410 (MltF) [WDH89649.1]
  PUP74_22580 [WDH86900.1]
GH23+CBM50+CBM50
  PUP74_14265 [WDH91154.1]
GH32
  PUP74_16015 [WDH85666.1]
GH39
  PUP74_27235 [WDH87778.1]
GH50
  PUP74_07515 [WDH89860.1]
GH68
  PUP74_25855 [WDH87524.1]
GH73
  PUP74_08970 (FlgJ) [WDH90137.1]
GH77
  PUP74_14945 (MalQ) [WDH91282.1]
GH102
  PUP74_29515 [WDH88211.1]
GH103
  PUP74_27980 (MltB) [WDH87918.1]
  PUP74_27945 [WDH87911.1]
GH186
  PUP74_03090 [WDH89022.1]
  PUP74_06605 [WDH89686.1]
GHnc
  PUP74_19225 [WDH86279.1]
  PUP74_15480 [WDH85566.1]
  PUP74_10000 (MltG) [WDH90336.1]
  PUP74_27975 [WDH87917.1]
GT2
  PUP74_15660 (ArnC) [WDH85598.1]
  PUP74_01940 (PgaC) [WDH88804.1]
  PUP74_27215 [WDH91505.1]
  PUP74_03395 [WDH89082.1]
  PUP74_25405 [WDH87438.1]
  PUP74_06200 (Alg8) [WDH91379.1]
  PUP74_03095 (MdoH) [WDH89023.1]
GT2+GT2
  PUP74_09025 [WDH90147.1]
GT2+GT2+GTnc
  PUP74_08985 [WDH90140.1]
GT4
  PUP74_24800 [WDH87321.1]
  PUP74_03565 [WDH89116.1]
  PUP74_22705 [WDH86924.1]
  PUP74_22700 [WDH86923.1]
  PUP74_27230 [WDH87777.1]
  PUP74_03535 [WDH89110.1]
  PUP74_00815 [WDH88589.1]
  PUP74_05810 [WDH89532.1]
  PUP74_27245 [WDH87780.1]
  PUP74_00820 [WDH88590.1]
  PUP74_00840 [WDH88594.1]
  PUP74_03590 [WDH89121.1]
  PUP74_27240 [WDH87779.1]
GT4+GT4
  PUP74_22725 [WDH86928.1]
GT5
  PUP74_14955 (GlgA) [WDH91284.1]
GT9
  PUP74_03525 (WaaF) [WDH89108.1]
  PUP74_03530 (WaaC) [WDH89109.1]
GT19
  PUP74_06965 (LpxB) [WDH91384.1]
GT28
  PUP74_26090 (MurG) [WDH87568.1]
GT30
  PUP74_03645 (WaaA) [WDH89130.1]
GT35
  PUP74_02985 [WDH89002.1]
GT51
  PUP74_27020 (MrcB) [WDH87737.1]
  PUP74_04350 (PbpC) [WDH91368.1]
  PUP74_29830 (MtgA) [WDH88272.1]
  PUP74_03245 [WDH91362.1]
GT73
  PUP74_28935 (fragment) [WDH88097.1]
GT83
  PUP74_15645 (ArnT) [WDH85596.1]
GT104
  PUP74_22470 (EarP) [WDH91471.1]
GT119
  PUP74_26095 (FtsW) [WDH91495.1]
  PUP74_27985 (RodA) [WDH91510.1]
GT121
  PUP74_03600 [WDH89123.1]
GTnc
  PUP74_03580 [WDH89119.1]
  PUP74_09045 (PseG) [WDH90151.1]
  PUP74_17385 [WDH85933.1]
PL5
  PUP74_06170 [WDH89603.1]
PL7
  PUP74_29450 [WDH88198.1]
CE4
  PUP74_23065 (PuuE) [WDH86994.1]
CE4+GH153
  PUP74_01935 (PgaB) [WDH88803.1]
CE9
  PUP74_06440 (NagA) [WDH89655.1]
CE11
  PUP74_26060 (LpxC) [WDH87562.1]
AA10
  PUP74_11215 [WDH90561.1]
  PUP74_17265 [WDH85910.1]
AA10+CBM73
  PUP74_26540 (GbpA) [WDH87648.1]
CBM32+CBM5+CBM5
  PUP74_27775 [WDH87878.1]
CBM48+GH13
  PUP74_14930 (GlgX) [WDH91279.1]
  PUP74_14910 (GlgB) [WDH91275.1]
  PUP74_14950 (TreZ) [WDH91283.1]
CBM50
  PUP74_03780 [WDH91365.1]
  PUP74_01130 [WDH88650.1]
  PUP74_07050 [WDH89770.1]
  PUP74_15455 [WDH85561.1]
  PUP74_02565 (LysM) [WDH88924.1]

Together, these records describe Pseudomonas chlororaphis ATCC 15926.